Organism: Carica papaya
Source: MapMan bin assignment (PLAZA 5.0)

Genes assigned to this bin (1):
- Cpa.g.sc97.82

MapMan bin: Protein homeostasis > protein quality control > smallHsp holdase chaperone activities > class-C-VI protein
Identifier: 19.1.8.6
Parent bin: Protein homeostasis > protein quality control > smallHsp holdase chaperone activities
